A KEGG organism pathway
Organism: Candidatus Vallotiella hemipterorum (Prokaryotes > Bacteria > Betaproteobacteria > Vallotiella)
Derived from the reference map by orthology, which does not show that the pathway is active here.

## Reaction sequence 1
1) D-Fructose 6-phosphate => D-Glucosamine 6-phosphate. L-Glutamine + D-Fructose 6-phosphate <=> L-Glutamate + D-Glucosamine 6-phosphate (R00768, EC 2.6.1.16). Catalysed by glutamine---fructose-6-phosphate transaminase (isomerizing): glmS (MYVALT_G_00020).
2) D-Glucosamine 6-phosphate <=> alpha-D-Glucosamine 1-phosphate. alpha-D-Glucosamine 1-phosphate <=> D-Glucosamine 6-phosphate (R02060, EC 5.4.2.10). Catalysed by phosphoglucosamine mutase: glmM (MYVALT_C_00080).
3) alpha-D-Glucosamine 1-phosphate => N-Acetyl-alpha-D-glucosamine 1-phosphate. Acetyl-CoA + alpha-D-Glucosamine 1-phosphate <=> CoA + N-Acetyl-alpha-D-glucosamine 1-phosphate (R05332, EC 2.3.1.157). Catalysed by bifunctional UDP-N-acetylglucosamine pyrophosphorylase / glucosamine-1-phosphate N-acetyltransferase: glmU (MYVALT_G_00030).
4) N-Acetyl-alpha-D-glucosamine 1-phosphate => UDP-N-acetyl-alpha-D-glucosamine. UTP + N-Acetyl-alpha-D-glucosamine 1-phosphate <=> Diphosphate + UDP-N-acetyl-alpha-D-glucosamine (R00416, EC 2.7.7.23). Catalysed by bifunctional UDP-N-acetylglucosamine pyrophosphorylase / glucosamine-1-phosphate N-acetyltransferase: glmU.
5) UDP-N-acetyl-alpha-D-glucosamine => UDP-N-acetyl-3-(1-carboxyvinyl)-D-glucosamine. Phosphoenolpyruvate + UDP-N-acetyl-alpha-D-glucosamine <=> UDP-N-acetyl-3-(1-carboxyvinyl)-D-glucosamine + Orthophosphate (R00660, EC 2.5.1.7). Catalysed by UDP-N-acetylglucosamine 1-carboxyvinyltransferase: murA (MYVALT_E_00420).
6) UDP-N-acetyl-3-(1-carboxyvinyl)-D-glucosamine => UDP-N-acetylmuramate. UDP-N-acetylmuramate + NAD+ <=> UDP-N-acetyl-3-(1-carboxyvinyl)-D-glucosamine + NADH + H+ (R03191, EC 1.3.1.98). Catalysed by UDP-N-acetylmuramate dehydrogenase: murB (MYVALT_F_00960). Alternatively: UDP-N-acetylmuramate + NADP+ <=> UDP-N-acetyl-3-(1-carboxyvinyl)-D-glucosamine + NADPH + H+ (R03192, EC 1.3.1.98). Catalysed by UDP-N-acetylmuramate dehydrogenase: murB.

## Reaction sequence 2
1) UDP-glucose <=> UDP-alpha-D-galactose (R00291, EC 5.1.3.2). Catalysed by UDP-glucose 4-epimerase: galE (MYVALT_G_02100).
2) UDP-alpha-D-galactose <=> UDP-alpha-D-galactofuranose (R00505, EC 5.4.99.9). Catalysed by UDP-galactopyranose mutase: rfbD_2 (MYVALT_G_02980).

## Reaction sequence 3 (genes listed for only part of it)
1) alpha-D-Glucose => alpha-D-Glucose 6-phosphate. Reaction R01786 or R02189. No gene is listed for this step.
2) alpha-D-Glucose 6-phosphate <=> D-Glucose 1-phosphate. D-Glucose 1-phosphate <=> alpha-D-Glucose 6-phosphate (R00959, EC 5.4.2.2). Catalysed by phosphomannomutase / phosphoglucomutase: MYVALT_G_02110.
3) D-Glucose 1-phosphate <=> UDP-glucose. UTP + D-Glucose 1-phosphate <=> Diphosphate + UDP-glucose (R00289, EC 2.7.7.9). Catalysed by UTP--glucose-1-phosphate uridylyltransferase: gtaB (MYVALT_C_00150).

## Further reactions
  UDP-glucose => UDP-glucuronate. UDP-glucose + H2O + 2 NAD+ <=> UDP-glucuronate + 2 NADH + 2 H+ (R00286, EC 1.1.1.22). Catalysed by UDPglucose 6-dehydrogenase: udg (MYVALT_G_02460).
  D-Mannose 6-phosphate <=> D-Mannose 1-phosphate (R01818, EC 5.4.2.8). Catalysed by phosphomannomutase / phosphoglucomutase: MYVALT_G_02110.
  Chitobiose => N-Acetyl-D-glucosamine. Chitobiose + H2O <=> 2 N-Acetyl-D-glucosamine (R00022, EC 3.2.1.52). Catalysed by beta-N-acetylhexosaminidase: nagZ (MYVALT_G_02880).
  alpha-D-Glucose 6-phosphate <=> beta-D-Fructose 6-phosphate (R02740, EC 5.3.1.9). Catalysed by glucose-6-phosphate isomerase: pgi (MYVALT_F_02890).
  alpha-D-Glucose 6-phosphate <=> D-Fructose 6-phosphate (R13199, EC 5.3.1.9). Catalysed by glucose-6-phosphate isomerase: pgi.
  D-Glucose 1-phosphate => dTDP-glucose. dTTP + D-Glucose 1-phosphate <=> Diphosphate + dTDP-glucose (R02328, EC 2.7.7.24). Catalysed by glucose-1-phosphate thymidylyltransferase: rfbA (MYVALT_G_02020).
  UDP-L-arabinose <=> UDP-L-arabinofuranose (R09009, EC 5.4.99.9). Catalysed by UDP-galactopyranose mutase: rfbD_2.

This pathway is Amino sugar and nucleotide sugar metabolism - Candidatus Vallotiella hemipterorum.
KEGG pathway vtr00520
Class: Metabolism > Glycan biosynthesis and metabolism

## Modules complete in this genome
  UDP-GlcNAc biosynthesis, prokaryotes, Fru-6P => UDP-GlcNAc (M00909)
  UDP-MurNAc biosynthesis, Fru-6P => UDP-MurNAc (M00995)
  UDP-Galf biosynthesis, UDP-Glc => UDP-Galf (M01004)
